L-valine biosynthesis in Flagellimonas chongwuensis

Class: Amino-acid biosynthesis. Proteins placed by automatic annotation (unreviewed entries).

Sub-pathway: L-valine from pyruvate
Step 1 of 4: acetolactate synthase (EC 2.2.1.6). Genes: ilvN (GUA46_08280, A0A850NGE1), ilvB (GUA46_08290, A0A850NJ00)
  2 pyruvate + H(+) = (2S)-2-acetolactate + CO2 [RHEA:25249]
Step 2 of 4: ketol-acid reductoisomerase (NADP(+)) (EC 1.1.1.86); ketol-acid reductoisomerase [NAD(P)(+)] (EC 1.1.1.383). Genes: ilvC (GUA46_08275, A0A850NIT6)
  (2R)-2,3-dihydroxy-3-methylbutanoate + NADP(+) = (2S)-2-acetolactate + NADPH + H(+) [RHEA:22068]
  (2R,3R)-2,3-dihydroxy-3-methylpentanoate + NADP(+) = (S)-2-ethyl-2-hydroxy-3-oxobutanoate + NADPH + H(+) [RHEA:13493]
Step 3 of 4: dihydroxy-acid dehydratase (EC 4.2.1.9). Genes: ilvD (GUA46_08295, A0A850NER2)
  (2R)-2,3-dihydroxy-3-methylbutanoate = 3-methyl-2-oxobutanoate + H2O [RHEA:24809]
  (2R,3R)-2,3-dihydroxy-3-methylpentanoate = (S)-3-methyl-2-oxopentanoate + H2O [RHEA:27694]
Step 4 of 4: branched-chain-amino-acid transaminase (EC 2.6.1.42). Genes: GUA46_11360 (A0A850NKA6)
  L-isoleucine + 2-oxoglutarate = (S)-3-methyl-2-oxopentanoate + L-glutamate [RHEA:24801]
  L-valine + 2-oxoglutarate = 3-methyl-2-oxobutanoate + L-glutamate [RHEA:24813]
  L-leucine + 2-oxoglutarate = 4-methyl-2-oxopentanoate + L-glutamate [RHEA:18321]
